Organism: Carica papaya
Source: MapMan bin assignment (PLAZA 5.0)

Genes assigned to this bin (1):
- Cpa.g.sc2.28

MapMan bin: Cell cycle organisation > mitosis and meiosis > chromosome segregation > kinetochore proteins > NDC80 outer kinetochore complex > component NDC80
Identifier: 13.3.2.3.2.1
Parent bin: Cell cycle organisation > mitosis and meiosis > chromosome segregation > kinetochore proteins > NDC80 outer kinetochore complex
